Pathway: Folate biosynthesis - Stigmatella aurantiaca
KEGG pathway sur00790
Organism: Stigmatella aurantiaca (Prokaryotes > Bacteria > Myxococcota > Stigmatella)
The steps and any description are KEGG's general ones. This genome's genes are matched to them by orthology.
Class: Metabolism > Metabolism of cofactors and vitamins

[PreQ1 biosynthesis, GTP => 7-Aminomethyl-7-deazaguanine (module M00988, complete in this genome)]
1. GTP => Formamidopyrimidine nucleoside triphosphate. GTP + H2O <=> Formamidopyrimidine nucleoside triphosphate (R00428, EC 3.5.4.16). Catalysed by GTP cyclohydrolase IA: STAUR_5156.
2. Formamidopyrimidine nucleoside triphosphate => 2,5-Diaminopyrimidine nucleoside triphosphate. Formamidopyrimidine nucleoside triphosphate + H2O <=> 2,5-Diaminopyrimidine nucleoside triphosphate + Formate (R05046, EC 3.5.4.16). Catalysed by GTP cyclohydrolase IA: STAUR_5156.
3. 2,5-Diaminopyrimidine nucleoside triphosphate <=> 2,5-Diamino-6-(5'-triphosphoryl-3',4'-trihydroxy-2'-oxopentyl)-amino-4-oxopyrimidine (R05048, EC 3.5.4.16). Catalysed by GTP cyclohydrolase IA: STAUR_5156.
4. 2,5-Diamino-6-(5'-triphosphoryl-3',4'-trihydroxy-2'-oxopentyl)-amino-4-oxopyrimidine => 7,8-Dihydroneopterin 3'-triphosphate. 7,8-Dihydroneopterin 3'-triphosphate + H2O <=> 2,5-Diamino-6-(5'-triphosphoryl-3',4'-trihydroxy-2'-oxopentyl)-amino-4-oxopyrimidine (R04639, EC 3.5.4.16). Catalysed by GTP cyclohydrolase IA: STAUR_5156.
5. 7,8-Dihydroneopterin 3'-triphosphate => 6-Carboxy-5,6,7,8-tetrahydropterin. 7,8-Dihydroneopterin 3'-triphosphate + H2O <=> 6-Carboxy-5,6,7,8-tetrahydropterin + Acetaldehyde + Triphosphate (R09959, EC 4.1.2.50). Catalysed by 6-pyruvoyltetrahydropterin/6-carboxytetrahydropterin synthase: STAUR_0988.
6. 6-Carboxy-5,6,7,8-tetrahydropterin => 7-Carboxy-7-carbaguanine. 6-Carboxy-5,6,7,8-tetrahydropterin <=> 7-Carboxy-7-carbaguanine + Ammonia (R10002, EC 4.3.99.3). Catalysed by 7-carboxy-7-deazaguanine synthase: STAUR_7893.
7. 7-Carboxy-7-carbaguanine => 7-Cyano-7-carbaguanine. 2 ATP + Ammonia + 7-Carboxy-7-carbaguanine <=> 2 AMP + 2 Diphosphate + 7-Cyano-7-carbaguanine (R09978, EC 6.3.4.20). Catalysed by 7-cyano-7-deazaguanine synthase: STAUR_6846, queC (STAUR_7150).
8. 7-Cyano-7-carbaguanine => 7-Aminomethyl-7-carbaguanine. 7-Aminomethyl-7-carbaguanine + 2 NADP+ <=> 7-Cyano-7-carbaguanine + 2 NADPH + 2 H+ (R07605, EC 1.7.1.13). Catalysed by 7-cyano-7-deazaguanine reductase: STAUR_6884.

[Tetrahydrofolate biosynthesis, GTP => THF (module M00126, partly present)]
1. GTP => Formamidopyrimidine nucleoside triphosphate. Reaction R00428 (STAUR_5156), as in step 1 of module M00988.
2. Formamidopyrimidine nucleoside triphosphate => 2,5-Diaminopyrimidine nucleoside triphosphate. Reaction R05046 (STAUR_5156), as in step 2 of module M00988.
3. 2,5-Diaminopyrimidine nucleoside triphosphate => 2,5-Diamino-6-(5'-triphosphoryl-3',4'-trihydroxy-2'-oxopentyl)-amino-4-oxopyrimidine. Reaction R05048 (STAUR_5156), as in step 3 of module M00988.
4. 2,5-Diamino-6-(5'-triphosphoryl-3',4'-trihydroxy-2'-oxopentyl)-amino-4-oxopyrimidine => 7,8-Dihydroneopterin 3'-triphosphate. Reaction R04639 (STAUR_5156), as in step 4 of module M00988.
5. 7,8-Dihydroneopterin 3'-triphosphate => Dihydroneopterin phosphate. Reaction R04638. No gene is listed for this step.
6. Dihydroneopterin phosphate => 7,8-Dihydroneopterin. Reaction R04621. No gene is listed for this step.
  Alternative to steps 5-6: 7,8-Dihydroneopterin 3'-triphosphate => 7,8-Dihydroneopterin. 7,8-Dihydroneopterin 3'-triphosphate + 3 H2O <=> 7,8-Dihydroneopterin + 3 Orthophosphate (R04620, EC 3.1.3.1). Catalysed by alkaline phosphatase D: STAUR_2154.
7. 7,8-Dihydroneopterin => 6-(Hydroxymethyl)-7,8-dihydropterin. Reaction R03504. No gene is listed for this step.
8. 6-(Hydroxymethyl)-7,8-dihydropterin => 6-Hydroxymethyl-7,8-dihydropterin diphosphate. ATP + 6-(Hydroxymethyl)-7,8-dihydropterin <=> AMP + 6-Hydroxymethyl-7,8-dihydropterin diphosphate (R03503, EC 2.7.6.3). Catalysed by 2-amino-4-hydroxy-6-hydroxymethyldihydropteridine diphosphokinase: folK (STAUR_6594).
9. From the product of step 7: 6-(Hydroxymethyl)-7,8-dihydropterin => Dihydropteroate. 6-(Hydroxymethyl)-7,8-dihydropterin + 4-Aminobenzoate <=> Dihydropteroate + H2O (R03066, EC 2.5.1.15). Catalysed by dihydropteroate synthase: folP (STAUR_4734).
10. From the product of step 8: 6-Hydroxymethyl-7,8-dihydropterin diphosphate => Dihydropteroate. 6-Hydroxymethyl-7,8-dihydropterin diphosphate + 4-Aminobenzoate <=> Diphosphate + Dihydropteroate (R03067, EC 2.5.1.15). Catalysed by dihydropteroate synthase: folP.
11. Dihydropteroate => Dihydrofolate. ATP + Dihydropteroate + L-Glutamate <=> ADP + Orthophosphate + Dihydrofolate (R02237, EC 6.3.2.12, 6.3.2.17). Catalysed by dihydrofolate synthase / folylpolyglutamate synthase: folC (STAUR_3457).
12. Dihydrofolate <=> Tetrahydrofolate. Tetrahydrofolate + NAD+ <=> Dihydrofolate + NADH + H+ (R00936, EC 1.5.1.3). Catalysed by dihydrofolate reductase: folA (STAUR_6609). Alternatively: Tetrahydrofolate + NADP+ <=> Dihydrofolate + NADPH + H+ (R00939, EC 1.5.1.3). Catalysed by dihydrofolate reductase: folA.

[Further reactions]
  GTP => 2,5-Diamino-6-(5-phospho-D-ribosylamino)pyrimidin-4(3H)-one. GTP + 4 H2O <=> Formate + 2,5-Diamino-6-(5-phospho-D-ribosylamino)pyrimidin-4(3H)-one + 2 Orthophosphate (R00425, EC 3.5.4.25). Catalysed by GTP cyclohydrolase II: ribA (STAUR_4664); 3,4-dihydroxy 2-butanone 4-phosphate synthase / GTP cyclohydrolase II: STAUR_3121, STAUR_5612.
  7,8-Dihydroneopterin 3'-triphosphate => 6-Pyruvoyltetrahydropterin. 7,8-Dihydroneopterin 3'-triphosphate <=> 6-Pyruvoyltetrahydropterin + Triphosphate (R04286, EC 4.2.3.12). Catalysed by 6-pyruvoyltetrahydropterin/6-carboxytetrahydropterin synthase: STAUR_0988.
  GTP => (8S)-3',8-Cyclo-7,8-dihydroguanosine 5'-triphosphate. GTP + S-Adenosyl-L-methionine + Reduced acceptor <=> (8S)-3',8-Cyclo-7,8-dihydroguanosine 5'-triphosphate + 5'-Deoxyadenosine + L-Methionine + Acceptor (R09394, EC 4.1.99.22). Catalysed by GTP 3',8-cyclase: moaA (STAUR_4688).
  (8S)-3',8-Cyclo-7,8-dihydroguanosine 5'-triphosphate => Precursor Z. (8S)-3',8-Cyclo-7,8-dihydroguanosine 5'-triphosphate + H2O <=> Precursor Z + Diphosphate (R11372, EC 4.6.1.17). Catalysed by cyclic pyranopterin monophosphate synthase: moaC (STAUR_2778).
  Dihydrofolate <=> Folate. Dihydrofolate + NAD+ <=> Folate + NADH + H+ (R02235, EC 1.5.1.3). Catalysed by dihydrofolate reductase: folA.
  Folate => Tetrahydrofolate. Tetrahydrofolate + 2 NAD+ <=> Folate + 2 NADH + 2 H+ (R00937, EC 1.5.1.3). Catalysed by dihydrofolate reductase: folA.
  Tetrahydrofolate <=> THF-L-glutamate. ATP + Tetrahydrofolate + L-Glutamate <=> ADP + Orthophosphate + THF-L-glutamate (R00942, EC 6.3.2.17). Catalysed by dihydrofolate synthase / folylpolyglutamate synthase: folC.
  Folate => Tetrahydrofolate. Tetrahydrofolate + 2 NADP+ <=> Folate + 2 NADPH + 2 H+ (R00940, EC 1.5.1.3). Catalysed by dihydrofolate reductase: folA.
  Dihydrofolate <=> Folate. Dihydrofolate + NADP+ <=> Folate + NADPH + H+ (R02236, EC 1.5.1.3). Catalysed by dihydrofolate reductase: folA.
  Tetrahydrobiopterin => 4a-Hydroxytetrahydrobiopterin. L-Phenylalanine + Tetrahydrobiopterin + Oxygen <=> L-Tyrosine + 4a-Hydroxytetrahydrobiopterin (R07211, EC 1.14.16.1). Catalysed by phenylalanine-4-hydroxylase: STAUR_1300.
  4a-Hydroxytetrahydrobiopterin => Dihydrobiopterin. 4a-Hydroxytetrahydrobiopterin <=> Dihydrobiopterin + H2O (R04734, EC 4.2.1.96). Catalysed by 4a-hydroxytetrahydrobiopterin dehydratase: STAUR_1131.
  7,8-Dihydrobiopterin => Tetrahydrobiopterin. Tetrahydrobiopterin + NADP+ <=> 7,8-Dihydrobiopterin + NADPH + H+ (R11765, EC 1.5.1.3, 1.5.1.33). Catalysed by dihydrofolate reductase: folA; pteridine reductase: STAUR_0985.
  Chorismate => 4-Amino-4-deoxychorismate. Chorismate + L-Glutamine <=> 4-Amino-4-deoxychorismate + L-Glutamate (R01716, EC 2.6.1.85). Catalysed by para-aminobenzoate synthetase component I: pabB (STAUR_0783).
  Biopterin => Tetrahydrobiopterin. Tetrahydrobiopterin + 2 NADP+ <=> Biopterin + 2 NADPH + 2 H+ (R01812, EC 1.5.1.33). Catalysed by pteridine reductase: STAUR_0985.
  Biopterin => 7,8-Dihydrobiopterin. 7,8-Dihydrobiopterin + NADP+ <=> Biopterin + NADPH + H+ (R12644, EC 1.5.1.33). Catalysed by pteridine reductase: STAUR_0985.
  THF-polyglutamate <=> THF-polyglutamate. ATP + THF-polyglutamate(n) + L-Glutamate <=> ADP + Orthophosphate + THF-polyglutamate(n+1) (R04241, EC 6.3.2.17). Catalysed by dihydrofolate synthase / folylpolyglutamate synthase: folC.

[Other genes on the map]
  [EC:3.1.3.1]

[Modules complete in this genome]
  Molybdenum cofactor biosynthesis, GTP => molybdenum cofactor (M00880)
  PreQ1 biosynthesis, GTP => 7-Aminomethyl-7-deazaguanine (M00988)
